Isopentenyl diphosphate biosynthesis via DXP pathway in Adhaeribacter swui

Class: Isoprenoid biosynthesis. Proteins placed by automatic annotation (unreviewed entries).

Sub-pathway: isopentenyl diphosphate from 1-deoxy-D-xylulose 5-phosphate
Step 1 of 6: 1-deoxy-D-xylulose-5-phosphate reductoisomerase (EC 1.1.1.267). Genes: dxr (HUW51_03765, A0A7G7G3Z5)
  2-C-methyl-D-erythritol 4-phosphate + NADP(+) = 1-deoxy-D-xylulose 5-phosphate + NADPH + H(+) [RHEA:13717]
Step 2 of 6: 2-C-methyl-D-erythritol 4-phosphate cytidylyltransferase (EC 2.7.7.60). Genes: ispD (HUW51_02415, A0A7G7G398)
  2-C-methyl-D-erythritol 4-phosphate + CTP + H(+) = 4-CDP-2-C-methyl-D-erythritol + diphosphate [RHEA:13429]
Step 3 of 6: 4-(cytidine 5'-diphospho)-2-C-methyl-D-erythritol kinase (EC 2.7.1.148). Genes: ispE (HUW51_12185, A0A7G7G8F7)
  4-CDP-2-C-methyl-D-erythritol + ATP = 4-CDP-2-C-methyl-D-erythritol 2-phosphate + ADP + H(+) [RHEA:18437]
Step 4 of 6: 2-C-methyl-D-erythritol 2,4-cyclodiphosphate synthase (EC 4.6.1.12). Genes: ispF (HUW51_11070, A0A7G7G7V6)
  4-CDP-2-C-methyl-D-erythritol 2-phosphate = 2-C-methyl-D-erythritol 2,4-cyclic diphosphate + CMP [RHEA:23864]
Step 5 of 6: (E)-4-hydroxy-3-methylbut-2-enyl-diphosphate synthase (flavodoxin) (EC 1.17.7.3); (E)-4-hydroxy-3-methylbut-2-enyl-diphosphate synthase (ferredoxin) (EC 1.17.7.1). Genes: ispG (HUW51_21815, A0A7G7GDJ1)
  (2E)-4-hydroxy-3-methylbut-2-enyl diphosphate + oxidized [flavodoxin] + H2O + 2 H(+) = 2-C-methyl-D-erythritol 2,4-cyclic diphosphate + reduced [flavodoxin] [RHEA:43604]
  (2E)-4-hydroxy-3-methylbut-2-enyl diphosphate + 2 oxidized [2Fe-2S]-[ferredoxin] + H2O = 2-C-methyl-D-erythritol 2,4-cyclic diphosphate + 2 reduced [2Fe-2S]-[ferredoxin] + H(+) [RHEA:26119]
Step 6 of 6: 4-hydroxy-3-methylbut-2-enyl diphosphate reductase (EC 1.17.7.4). Genes: ispH (HUW51_14440, A0A7G7G9M6)
  isopentenyl diphosphate + 2 oxidized [2Fe-2S]-[ferredoxin] + H2O = (2E)-4-hydroxy-3-methylbut-2-enyl diphosphate + 2 reduced [2Fe-2S]-[ferredoxin] + 2 H(+) [RHEA:24488]
  dimethylallyl diphosphate + 2 oxidized [2Fe-2S]-[ferredoxin] + H2O = (2E)-4-hydroxy-3-methylbut-2-enyl diphosphate + 2 reduced [2Fe-2S]-[ferredoxin] + 2 H(+) [RHEA:24825]
Step 6 of 6: 4-hydroxy-3-methylbut-2-enyl diphosphate reductase (EC 1.17.7.4). Genes: ispH (HUW51_16680, A0A7G7GAU3)
  dimethylallyl diphosphate + 2 oxidized [2Fe-2S]-[ferredoxin] + H2O = (2E)-4-hydroxy-3-methylbut-2-enyl diphosphate + 2 reduced [2Fe-2S]-[ferredoxin] + 2 H(+) [RHEA:24825]
  isopentenyl diphosphate + 2 oxidized [2Fe-2S]-[ferredoxin] + H2O = (2E)-4-hydroxy-3-methylbut-2-enyl diphosphate + 2 reduced [2Fe-2S]-[ferredoxin] + 2 H(+) [RHEA:24488]
